# Rnaset2a
Organism: Mus musculus (translated from human by orthology)
Evidence: text mining, prediction, high-throughput screens or automatic expansion of pathway diagrams; not curated as such by hand
Identifier: C0HKG5
Protein name: Ribonuclease T2-A

Text-mined or predicted regulation:
E2f4 (Transcription factor E2F4) regulates transcription of Rnaset2a [HTRIdb, PAZAR, DoRothEA confidence D; PMID 17531812]
Transcription factors without a cited paper, each regulates transcription of Rnaset2a: Bhlhe40, Clock, Irf2, Mnt, Sox6 [ReMap, DoRothEA confidence D]; Cebpa, E2f1, Esr1, Ets1, Fos, Foxa1, Hnf4a, Stat1, Tfap2c [PAZAR, DoRothEA confidence D]; Cebpb, E2f6, Ep300, Max, Rad21 [ENCODE-distal]; Ctcf, Egr1, Gata2, Tal1 [ENCODE-distal, PAZAR, DoRothEA confidence D]